S-adenosyl-L-methionine biosynthesis in Falsiroseomonas stagni DSM 19981

Class: Amino-acid biosynthesis. Proteins placed by automatic annotation (unreviewed entries).

Sub-pathway: S-adenosyl-L-methionine from L-methionine
Step 1 of 1: methionine adenosyltransferase (EC 2.5.1.6). Genes: metK (SAMN02745775_103325, A0A1I4AC65)
  L-methionine + ATP + H2O = S-adenosyl-L-methionine + phosphate + diphosphate [RHEA:21080]
